Pathway: Galactose metabolism - Demequina capsici
KEGG pathway dcp00052
Organism: Demequina capsici (Prokaryotes > Bacteria > Actinomycetota > Demequina)
The steps and any description are KEGG's general ones. This genome's genes are matched to them by orthology.
Class: Metabolism > Carbohydrate metabolism

## UDP-Galf biosynthesis, UDP-Glc => UDP-Galf (module M01004, complete in this genome)
1) UDP-glucose <=> UDP-alpha-D-galactose (R00291, EC 5.1.3.2). Catalysed by UDP-glucose 4-epimerase: galE (RN607_01435).
2) UDP-alpha-D-galactose <=> UDP-alpha-D-galactofuranose (R00505, EC 5.4.99.9). Catalysed by UDP-galactopyranose mutase: glf (RN607_13405).

## Galactose degradation, Leloir pathway, galactose => alpha-D-glucose-1P (module M00632, partly present)
1) D-Galactose <=> alpha-D-Galactose (R10619, EC 5.1.3.3). Catalysed by aldose 1-epimerase: RN607_04625, RN607_13260.
2) alpha-D-Galactose => alpha-D-Galactose 1-phosphate. ATP + alpha-D-Galactose <=> ADP + alpha-D-Galactose 1-phosphate (R01092, EC 2.7.1.6). Catalysed by galactokinase: galK (RN607_01440), RN607_11290.
3) alpha-D-Galactose 1-phosphate + UDP-glucose <=> UDP-alpha-D-galactose + D-Glucose 1-phosphate. Reaction R00955. No gene is listed for this step.
4) UDP-alpha-D-galactose <=> UDP-glucose. Reaction R00291 (galE), as in step 1 of module M01004.

## Further reactions
- D-Tagatose 6-phosphate <=> D-Tagatose 1,6-bisphosphate. D-Tagatose 6-phosphate + ATP <=> D-Tagatose 1,6-bisphosphate + ADP (R03236, EC 2.7.1.11). Catalysed by ATP-dependent phosphofructokinase / diphosphate-dependent phosphofructokinase: RN607_07475.
- D-Galactose <=> D-Tagatose (R13545, EC 5.3.1.4). Catalysed by L-arabinose isomerase: araA (RN607_01455).
- Lactose => alpha-D-Glucose + D-Galactose. Lactose + H2O <=> alpha-D-Glucose + D-Galactose (R01678, EC 3.2.1.23). Catalysed by beta-galactosidase: RN607_01255, RN607_08195, RN607_13870.
- alpha-D-Glucose <=> alpha-D-Glucose 6-phosphate. ATP + alpha-D-Glucose <=> ADP + alpha-D-Glucose 6-phosphate (R01786, EC 2.7.1.2). Catalysed by glucokinase: RN607_06125, RN607_11330, RN607_13595.
- Galactan => D-Galactose. Galactan + H2O <=> D-Galactose + Galactan (R01105, EC 3.2.1.23). Catalysed by beta-galactosidase: RN607_01255, RN607_08195, RN607_13870.
- alpha-D-Galactosyl-(1->3)-1D-myo-inositol <=> D-Galactose + myo-Inositol. alpha-D-Galactosyl-(1->3)-1D-myo-inositol + H2O <=> myo-Inositol + D-Galactose (R01194, EC 3.2.1.22). Catalysed by alpha-galactosidase: RN607_13895.
- Raffinose => Sucrose. Raffinose + H2O <=> D-Galactose + Sucrose (R01103, EC 3.2.1.22). Catalysed by alpha-galactosidase: RN607_13895.
- Sucrose => D-Glucose + D-Fructose. Sucrose + H2O <=> D-Fructose + D-Glucose (R00801, EC 3.2.1.10, 3.2.1.20). Catalysed by oligo-1,6-glucosidase: RN607_04195; alpha-glucosidase: RN607_05830.
- Melibiose => D-Galactose + D-Glucose. Melibiose + H2O <=> D-Galactose + D-Glucose (R01101, EC 3.2.1.22). Catalysed by alpha-galactosidase: RN607_13895.
- Stachyose => D-Galactose + Raffinose. Stachyose + H2O <=> Raffinose + D-Galactose (R03634, EC 3.2.1.22). Catalysed by alpha-galactosidase: RN607_13895.
- D-Gal alpha 1->6D-Gal alpha 1->6D-Glucose => Melibiose + D-Galactose. D-Gal alpha 1->6D-Gal alpha 1->6D-Glucose + H2O <=> D-Galactose + Melibiose (R05549, EC 3.2.1.22). Catalysed by alpha-galactosidase: RN607_13895.
- D-Glucose 1-phosphate <=> UDP-glucose. UTP + D-Glucose 1-phosphate <=> Diphosphate + UDP-glucose (R00289, EC 2.7.7.9). Catalysed by UTP--glucose-1-phosphate uridylyltransferase: RN607_13360.
- D-Glucose 1-phosphate <=> alpha-D-Glucose 6-phosphate (R00959, EC 5.4.2.2). Catalysed by phosphoglucomutase: pgm (RN607_00375).
- 3-beta-D-Galactosyl-sn-glycerol <=> Glycerol + D-Galactose. 3-beta-D-Galactosyl-sn-glycerol + H2O <=> D-Galactose + Glycerol (R01104, EC 3.2.1.22). Catalysed by alpha-galactosidase: RN607_13895.
- Epimelibiose <=> D-Mannose + D-Galactose. Epimelibiose + H2O <=> D-Mannose + D-Galactose (R01329, EC 3.2.1.22). Catalysed by alpha-galactosidase: RN607_13895.
- Melibiitol <=> D-Sorbitol + D-Galactose. Melibiitol + H2O <=> D-Sorbitol + D-Galactose (R02926, EC 3.2.1.22). Catalysed by alpha-galactosidase: RN607_13895.

## Modules complete in this genome
- UDP-Galf biosynthesis, UDP-Glc => UDP-Galf (M01004)
